Pathway: Nitrogen metabolism - Erysipelothrix sp. HDW6C
KEGG pathway erd00910
Organism: Erysipelothrix sp. HDW6C (Prokaryotes > Bacteria > other Bacillota > Erysipelothrix)
Genes are placed on KEGG's reference pathway by orthology. The organism may not use every step.
Class: Metabolism > Energy metabolism

[Reactions]
Carbamoyl phosphate => Carbamate. ATP + Carbamate <=> ADP + Carbamoyl phosphate (R01395, EC 2.7.2.2). Catalysed by carbamate kinase: G7062_03465.
Ammonia => L-Glutamine. ATP + L-Glutamate + Ammonia <=> ADP + Orthophosphate + L-Glutamine (R00253, EC 6.3.1.2). Catalysed by glutamine synthetase: G7062_00285.
L-Glutamate <=> Ammonia. L-Glutamate + NADP+ + H2O <=> 2-Oxoglutarate + Ammonia + NADPH + H+ (R00248, EC 1.4.1.4). Catalysed by glutamate dehydrogenase (NADP+): gdhA (G7062_07480).
CO2 => HCO3-. HCO3- + H+ <=> CO2 + H2O (R10092, EC 4.2.1.1). Catalysed by carbonic anhydrase: G7062_06825.
